Valine, leucine, and isoleucine metabolism in Gulosibacter molinativorax DSM 13485
Subsystem of EMBL GEMs Gulosibacter molinativorax DSM 13485, a genome-scale metabolic model of Gulosibacter molinativorax DSM 13485. It holds 15 reactions and 13 genes.
The model file names no subsystems; reactions are grouped by the subsystem or pathway that their identifiers have in BiGG, VMH, KEGG or MetaCyc, so a group may be only a fragment of its pathway.

reaction | equation | compartment | EC | gene rule | PMID
Acetolactate synthase | H+ + 2 Pyruvate -> (S)-2-Acetolactate + CO2 | cytosol | 2.2.1.6 | WP_026937189.1 and WP_026937190.1 | -
Ketol-acid reductoisomerase (2,3-dihydroxy-3-methylbutanoate) | (R)-2,3-Dihydroxy-3-methylbutanoate + Nicotinamide adenine dinucleotide phosphate <-> (S)-2-Acetolactate + H+ + Nicotinamide adenine dinucleotide phosphate - reduced | cytosol | 1.1.1.86 | WP_026937191.1 | -
Dihydroxy-acid dehydratase (2,3-dihydroxy-3-methylbutanoate) | (R)-2,3-Dihydroxy-3-methylbutanoate -> 3-Methyl-2-oxobutanoate + H2O | cytosol | 4.2.1.9 | WP_026937188.1 or WP_051267371.1 | -
2-isopropylmalate synthase | 3-Methyl-2-oxobutanoate + Acetyl-CoA + H2O -> 3-Carboxy-3-hydroxy-4-methylpentanoate + Coenzyme A + H+ | cytosol | 2.3.3.13 | WP_026935645.1 or WP_084147648.1 | -
2-isopropylmalate hydratase | 2-Isopropylmaleate + H2O <-> 3-Carboxy-3-hydroxy-4-methylpentanoate | cytosol | 4.2.1.33 | WP_026936755.1 and WP_026936756.1 | -
Valine transaminase | 2-Oxoglutarate + L-Valine <-> 3-Methyl-2-oxobutanoate + L-Glutamate | cytosol | 2.6.1.6 | WP_026937195.1 | -
Isoleucine transaminase | 2-Oxoglutarate + L-Isoleucine <-> (S)-3-Methyl-2-oxopentanoate + L-Glutamate | cytosol | 2.6.1.42 | WP_026937195.1 | -
Leucine transaminase | 2-Oxoglutarate + L-Leucine <-> 4-Methyl-2-oxopentanoate + L-Glutamate | cytosol | 2.6.1.67 | WP_026937195.1 | -
3-isopropylmalate dehydrogenase | 3-Carboxy-2-hydroxy-4-methylpentanoate + Nicotinamide adenine dinucleotide -> 3-Carboxy-4-methyl-2-oxopentanoate + H+ + Nicotinamide adenine dinucleotide - reduced | cytosol | 1.1.1.85 | WP_026936591.1 or WP_026937194.1 | -
2-Oxo-4-methyl-3-carboxypentanoate decarboxylation | 3-Carboxy-4-methyl-2-oxopentanoate + H+ -> 4-Methyl-2-oxopentanoate + CO2 | cytosol | 1.1.1.85 | WP_026936591.1 (can also be spontaneous) | -
3-isopropylmalate dehydratase | 3-Carboxy-2-hydroxy-4-methylpentanoate <-> 2-Isopropylmaleate + H2O | cytosol | 4.2.1.33 | WP_026936755.1 and WP_026936756.1 | -
L-threonine deaminase | L-Threonine -> 2-Oxobutanoate + Ammonium | cytosol | 4.3.1.19 | WP_026936320.1 | -
2-aceto-2-hydroxybutanoate synthase | 2-Oxobutanoate + H+ + Pyruvate -> (S)-2-Aceto-2-hydroxybutanoate + CO2 | cytosol | 2.2.1.6 | - | -
Ketol-acid reductoisomerase (2-Acetolactate) | (S)-2-Aceto-2-hydroxybutanoate + H+ + Nicotinamide adenine dinucleotide phosphate - reduced <-> (R)-2,3-Dihydroxy-3-methylpentanoate + Nicotinamide adenine dinucleotide phosphate | cytosol | 1.1.1.86 | WP_026937191.1 | -
Dihydroxy-acid dehydratase (2,3-dihydroxy-3-methylpentanoate) | (R)-2,3-Dihydroxy-3-methylpentanoate -> (S)-3-Methyl-2-oxopentanoate + H2O | cytosol | 4.2.1.9 | WP_051267371.1 | -